# Sphingolipid metabolism - Streptomyces glaucescens
KEGG pathway sgu00600
Organism: Streptomyces glaucescens (Prokaryotes > Bacteria > Actinomycetota > Streptomyces)
Derived from the reference map by orthology, which does not show that the pathway is active here.
Class: Metabolism > Lipid metabolism

## Reactions
- Digalactosylceramide => Galactosylceramide. Digalactosylceramide + H2O <=> Galactosylceramide + D-Galactose (R04019, EC 3.2.1.22). Catalysed by alpha-galactosidase: SGLAU_26945, SGLAU_28330.
- Glucosylceramide => N-Acylsphingosine. Glucosylceramide + H2O <=> D-Glucose + N-Acylsphingosine (R01498, EC 3.2.1.45). Catalysed by glucosylceramidase: SGLAU_31640.
- Lactosylceramide => Glucosylceramide. Lactosylceramide + H2O <=> Glucosylceramide + D-Galactose (R03355, EC 3.2.1.23). Catalysed by beta-galactosidase: SGLAU_27155.
- Gangliotriaosylceramide-II3 sulfate => Lactosylceramide sulfate. Gangliotriaosylceramide-II3 sulfate + H2O <=> Lactosylceramide sulfate + N-Acetyl-D-galactosamine (R12963, EC 3.2.1.52). Catalysed by hexosaminidase: SGLAU_12710, SGLAU_13330, SGLAU_20920.
- Globoside => alpha-D-Galactosyl-(1->4)-beta-D-galactosyl-(1->4)-beta-D-glucosyl-(1<->1)-ceramide. alpha-D-Galactosyl-(1->4)-beta-D-galactosyl-(1->4)-beta-D-glucosyl-(1<->1)-ceramide + N-Acetyl-D-galactosamine <=> Globoside + H2O (R04184, EC 3.2.1.52). Catalysed by hexosaminidase: SGLAU_12710, SGLAU_13330, SGLAU_20920.
- alpha-D-Galactosyl-(1->4)-beta-D-galactosyl-(1->4)-beta-D-glucosyl-(1<->1)-ceramide => Lactosylceramide. alpha-D-Galactosyl-(1->4)-beta-D-galactosyl-(1->4)-beta-D-glucosyl-(1<->1)-ceramide + H2O <=> D-Galactose + Lactosylceramide (R03618, EC 3.2.1.22). Catalysed by alpha-galactosidase: SGLAU_26945, SGLAU_28330.
- N-Acetyl-D-galactosaminyl-(N-acetylneuraminyl)-D-galactosyl-D-glucosylceramide => GM3. N-Acetyl-D-galactosaminyl-(N-acetylneuraminyl)-D-galactosyl-D-glucosylceramide + H2O <=> GM3 + N-Acetyl-D-galactosamine (R04586, EC 3.2.1.52). Catalysed by hexosaminidase: SGLAU_12710, SGLAU_13330, SGLAU_20920.
- GA2 => Lactosylceramide. GA2 + H2O <=> Lactosylceramide + N-Acetyl-D-galactosamine (R03492, EC 3.2.1.52). Catalysed by hexosaminidase: SGLAU_12710, SGLAU_13330, SGLAU_20920.
- D-Glucosylsphingosine => Sphingosine. D-Glucosylsphingosine + H2O <=> D-Glucose + Sphingosine (R13178, EC 3.2.1.45). Catalysed by glucosylceramidase: SGLAU_31640.
